Urate degradation in Phytophthora aleatoria

Class: Purine metabolism. Proteins placed by automatic annotation (unreviewed entries).

Sub-pathway: (S)-allantoin from urate
Step 1 of 3: factor independent urate hydroxylase (EC 1.7.3.3). Genes: JG688_00009485 (A0A8J5MFF2)
  urate + O2 + H2O = 5-hydroxyisourate + H2O2 [RHEA:21368]
